Organism: Marichromatium purpuratum 984, genome GCF_000224005.2 (Gammaproteobacteria); 4 of 4 orthologous groups of one pathway present.

- SerA, Phosphoglycerate dehydrogenase (COG0111; EC 1.1.1.95): MARPU_RS04595 (WP_005220270.1, 394 aa)
  (2R)-3-phosphoglycerate + NAD(+) = 3-phosphooxypyruvate + NADH + H(+)
- SerC, Phosphoserine aminotransferase (COG1932; EC 2.6.1.52): MARPU_RS04590 (WP_005220268.1, 361 aa)
  (1) O-phospho-L-serine + 2-oxoglutarate = 3-phosphooxypyruvate + L-glutamate. (2) 4-(phosphooxy)-L-threonine + 2-oxoglutarate = (R)-3-hydroxy-2-oxo-4-phosphooxybutanoate + L-glutamate
- SerB, Phosphoserine phosphatase (COG0560; EC 3.1.3.3): MARPU_RS03180 (WP_005224853.1, 409 aa), MARPU_RS08435 (WP_005225099.1, 327 aa), MARPU_RS14075 (WP_005221063.1, 218 aa)
  (1) O-phospho-L-serine + H2O = L-serine + phosphate. (2) O-phospho-D-serine + H2O = D-serine + phosphate
- GlyA, Glycine/serine hydroxymethyltransferase (COG0112; EC 2.1.2.1): MARPU_RS04960 (WP_005220399.1, 418 aa), MARPU_RS09975 (WP_005224254.1, 415 aa)
  (6R)-5,10-methylene-5,6,7,8-tetrahydrofolate + glycine + H2O = (6S)-5,6,7,8-tetrahydrofolate + L-serine

Pathway or system: Serine biosynthesis.
